MapMan bin: Cell cycle organisation > DNA replication > elongation > DNA polymerase epsilon complex > catalytic component POL2/POLE1
Species: Populus trichocarpa
Database: MapMan bin assignment (PLAZA 5.0)
Identifier: 13.2.3.3.1
Parent bin: Cell cycle organisation > DNA replication > elongation > DNA polymerase epsilon complex

Genes assigned to this bin (1):
- LOC18097958 (DNA polymerase epsilon catalytic subunit A-like)
